# Streptomycin biosynthesis - Schaalia meyeri
KEGG pathway amy00521
Organism: Schaalia meyeri (Prokaryotes > Bacteria > Actinomycetota > Schaalia)
Projected from a reference pathway through KEGG orthologs, so not all of it need apply to this organism.
Class: Metabolism > Biosynthesis of other secondary metabolites

Streptomycin is an aminocyclitol-aminoglycoside antibiotic produced by Streptomyces griseus. Streptomycin consists of aminocyclitol (streptidine), 6-deoxyhexose (streptose), and N-methyl-L-glucosamine moieties, which are formed by independent biosynthetic pathways. All of the moieties are derived from D-glucose. The streptidine moiety is synthesized via myo-inositol, which is then oxidized at C-1 and transaminated to give scyllo-inosamine. After phosphorylation, the compound is transamidinated by arginine. The same procedure is repeated at the C-3 position. The streptose moiety is made from D-glucose via a dTDP-glucose pathway. The exact biosynthetic route for the N-methyl-L-glucosamine moiety is unknown, though the biosynthetic gene cluster have been proposed.

dTDP-L-Rha biosynthesis, Glc-1P => dTDP-L-Rha (module M00793, complete in this genome):
Step 1: D-Glucose 1-phosphate => dTDP-glucose. dTTP + D-Glucose 1-phosphate <=> Diphosphate + dTDP-glucose (R02328, EC 2.7.7.24). Catalysed by glucose-1-phosphate thymidylyltransferase: ADJ76_01380.
Step 2: dTDP-glucose => dTDP-4-oxo-6-deoxy-D-glucose. dTDP-glucose <=> dTDP-4-oxo-6-deoxy-D-glucose + H2O (R06513, EC 4.2.1.46). Catalysed by dTDP-glucose 4,6-dehydratase: ADJ76_05275.
Step 3: dTDP-4-oxo-6-deoxy-D-glucose <=> dTDP-4-dehydro-beta-L-rhamnose (R06514, EC 5.1.3.13). Catalysed by dTDP-4-dehydrorhamnose 3,5-epimerase/reductase: ADJ76_01375.
Step 4: dTDP-4-dehydro-beta-L-rhamnose => dTDP-L-rhamnose. dTDP-L-rhamnose + NADP+ <=> dTDP-4-dehydro-beta-L-rhamnose + NADPH + H+ (R02777, EC 1.1.1.133). Catalysed by dTDP-4-dehydrorhamnose 3,5-epimerase/reductase: ADJ76_01375.

Further reactions:
D-Glucose 1-phosphate <=> D-Glucose 6-phosphate (R08639, EC 5.4.2.2). Catalysed by phosphoglucomutase: ADJ76_08410.
D-Glucose => D-Glucose 6-phosphate. ATP + D-Glucose <=> ADP + D-Glucose 6-phosphate (R00299, EC 2.7.1.2). Catalysed by glucokinase: ADJ76_01535, ADJ76_06065.

Modules complete in this genome:
dTDP-L-Rha biosynthesis, Glc-1P => dTDP-L-Rha (M00793)
